Organism: Arabidopsis thaliana
Source: MapMan bin assignment (MapMan store resource 532)

Genes assigned to this bin (2):
- REF4 (reduced epidermal fluorescence 4)
- RFR1 (REF4-related 1)

MapMan bin: RNA biosynthesis > RNA polymerase II-dependent transcription > transcription co-activation > MEDIATOR complex > tail module > component MED5/MED24/MED33
Identifier: 15.3.4.4.3.3
Parent bin: RNA biosynthesis > RNA polymerase II-dependent transcription > transcription co-activation > MEDIATOR complex > tail module
